Organism: Semnornis frantzii. Proteins placed by automatic annotation (unreviewed entries).

Sub-pathway: GDP-L-fucose from GDP-alpha-D-mannose
Step 2 of 2: GDP-L-fucose synthase (EC 1.1.1.271). Genes: Tsta3 (SEMFRA_R03520, A0A7L2IQZ5)
  GDP-beta-L-fucose + NADP(+) = GDP-4-dehydro-alpha-D-rhamnose + NADPH + H(+) [RHEA:18885]

Pathway: GDP-L-fucose biosynthesis via de novo pathway (nucleotide-sugar biosynthesis) in Semnornis frantzii.
